Nicotinate and nicotinamide metabolism - Spiroplasma syrphidicola
KEGG pathway ssyr00760
Organism: Spiroplasma syrphidicola (Prokaryotes > Bacteria > Mycoplasmatota > Spiroplasma)
Projected from a reference pathway through KEGG orthologs, so not all of it need apply to this organism.
Only part of this genome's gene assignments is listed here.
Class: Metabolism > Metabolism of cofactors and vitamins

Reactions:
Nicotinate D-ribonucleotide <=> Deamino-NAD+. ATP + Nicotinate D-ribonucleotide <=> Diphosphate + Deamino-NAD+ (R03005, EC 2.7.7.18). Catalysed by nicotinate-nucleotide adenylyltransferase: nadD (SSYRP_v1c05640).
Deamino-NAD+ => NAD+. ATP + Deamino-NAD+ + Ammonia <=> AMP + Diphosphate + NAD+ (R00189, EC 6.3.1.5). Catalysed by NAD+ synthase: nadE (SSYRP_v1c06060).
Nicotinate D-ribonucleotide <=> Nicotinate. Nicotinate D-ribonucleotide + Diphosphate + ADP + Orthophosphate <=> Nicotinate + 5-Phospho-alpha-D-ribose 1-diphosphate + ATP + H2O + H+ (R01724, EC 6.3.4.21). Catalysed by nicotinate phosphoribosyltransferase: pncB (SSYRP_v1c09040).
Nicotinate D-ribonucleoside <=> Nicotinate. Nicotinate D-ribonucleoside + Orthophosphate <=> Nicotinate + alpha-D-Ribose 1-phosphate + H+ (R02295, EC 2.4.2.1). Catalysed by purine-nucleoside phosphorylase: punA (SSYRP_v1c07130); purine-nucleoside phosphorylase: deoD (SSYRP_v1c02510).
Nicotinamide => Nicotinate. Nicotinamide + H2O <=> Nicotinate + Ammonia (R01268, EC 3.5.1.19). Catalysed by nicotinamidase/pyrazinamidase: pncA (SSYRP_v1c01750).
Nicotinamide D-ribonucleotide <=> NAD+. ATP + Nicotinamide D-ribonucleotide <=> Diphosphate + NAD+ (R00137, EC 2.7.7.18). Catalysed by nicotinate-nucleotide adenylyltransferase: nadD.
NAD+ => NADP+. ATP + NAD+ <=> ADP + NADP+ (R00104, EC 2.7.1.23). Catalysed by NAD+ kinase: ppnK (SSYRP_v1c08430).
Nicotinamide D-ribonucleotide => Nicotinate D-ribonucleotide. Nicotinamide D-ribonucleotide + H2O <=> Nicotinate D-ribonucleotide + Ammonia (R02322, EC 3.5.1.42). Catalysed by nicotinamide-nucleotide amidase: cinA (SSYRP_v1c05080).
Nicotinamide-beta-riboside <=> Nicotinamide. Nicotinamide-beta-riboside + Orthophosphate <=> Nicotinamide + alpha-D-Ribose 1-phosphate (R02294, EC 2.4.2.1). Catalysed by purine-nucleoside phosphorylase: punA; purine-nucleoside phosphorylase: deoD.
